IMP biosynthesis via de novo pathway in Microcaecilia unicolor

Class: Purine metabolism. Proteins placed by automatic annotation (unreviewed entries).

Sub-pathway: 5-amino-1-(5-phospho-D-ribosyl)imidazole-4-carboxamide from 5-amino-1-(5-phospho-D-ribosyl)imidazole-4-carboxylate
Step 2 of 2: adenylosuccinate lyase (EC 4.3.2.2). Genes: ADSL (A0A6P7YNU7)
  (2S)-2-[5-amino-1-(5-phospho-beta-D-ribosyl)imidazole-4-carboxamido]succinate = 5-amino-1-(5-phospho-beta-D-ribosyl)imidazole-4-carboxamide + fumarate [RHEA:23920]
  N(6)-(1,2-dicarboxyethyl)-AMP = fumarate + AMP [RHEA:16853]

Sub-pathway: IMP from 5-formamido-1-(5-phospho-D-ribosyl)imidazole-4-carboxamide
Step 1 of 1: IMP cyclohydrolase (EC 3.5.4.10); phosphoribosylaminoimidazolecarboxamide formyltransferase (EC 2.1.2.3). Genes: ATIC (A0A6P7YEF2)
  IMP + H2O = 5-formamido-1-(5-phospho-D-ribosyl)imidazole-4-carboxamide [RHEA:18445]
  (6R)-10-formyltetrahydrofolate + 5-amino-1-(5-phospho-beta-D-ribosyl)imidazole-4-carboxamide = 5-formamido-1-(5-phospho-D-ribosyl)imidazole-4-carboxamide + (6S)-5,6,7,8-tetrahydrofolate [RHEA:22192]
  10-formyldihydrofolate + 5-amino-1-(5-phospho-beta-D-ribosyl)imidazole-4-carboxamide = 5-formamido-1-(5-phospho-D-ribosyl)imidazole-4-carboxamide + 7,8-dihydrofolate [RHEA:59144]

Sub-pathway: N(1)-(5-phospho-D-ribosyl)glycinamide from 5-phospho-alpha-D-ribose 1-diphosphate
Step 1 of 2: amidophosphoribosyltransferase (EC 2.4.2.14). Genes: PPAT (A0A6P7XAY6)
  5-phospho-beta-D-ribosylamine + L-glutamate + diphosphate = 5-phospho-alpha-D-ribose 1-diphosphate + L-glutamine + H2O [RHEA:14905]

Sub-pathway: N(2)-formyl-N(1)-(5-phospho-D-ribosyl)glycinamide from N(1)-(5-phospho-D-ribosyl)glycinamide (10-formyl THF route)
Step 1 of 1: phosphoribosylglycinamide formyltransferase 1 (EC 2.1.2.2). Genes: LOC115458906 (A0A6P7WMZ9)
  N(1)-(5-phospho-beta-D-ribosyl)glycinamide + (6R)-10-formyltetrahydrofolate = N(2)-formyl-N(1)-(5-phospho-beta-D-ribosyl)glycinamide + (6S)-5,6,7,8-tetrahydrofolate + H(+) [RHEA:15053]

Sub-pathway: 5-amino-1-(5-phospho-D-ribosyl)imidazole from N(2)-formyl-N(1)-(5-phospho-D-ribosyl)glycinamide
Step 2 of 2: phosphoribosylformylglycinamidine cyclo-ligase (EC 6.3.3.1); phosphoribosylamine--glycine ligase (EC 6.3.4.13); phosphoribosylglycinamide formyltransferase 1 (EC 2.1.2.2). Genes: LOC115458905 (A0A6P7WTT9), LOC115469475 (A0A6P7XZP0), LOC115469740 (A0A6P7XZR9)
  2-formamido-N(1)-(5-O-phospho-beta-D-ribosyl)acetamidine + ATP = 5-amino-1-(5-phospho-beta-D-ribosyl)imidazole + ADP + phosphate + H(+) [RHEA:23032]
  5-phospho-beta-D-ribosylamine + glycine + ATP = N(1)-(5-phospho-beta-D-ribosyl)glycinamide + ADP + phosphate + H(+) [RHEA:17453]
  N(1)-(5-phospho-beta-D-ribosyl)glycinamide + (6R)-10-formyltetrahydrofolate = N(2)-formyl-N(1)-(5-phospho-beta-D-ribosyl)glycinamide + (6S)-5,6,7,8-tetrahydrofolate + H(+) [RHEA:15053]

Not placed at a step:
Other members. Genes: PAICS (A0A6P7WVR1), LOC115461542 (A0A6P7X4A8), PFAS (A0A6P7YMV8)
